Valine degradation

Organism: Cajanus cajan
Source: Plant Reactome R-CCA-1119479; GO: L-valine catabolic process (GO:0006574)

Inferred computationally, by protein orthology, from the curated rice pathway; names of forms and residue numbers follow that pathway's proteins.

Part of: Amino acid catabolism

Steps in order:

Step 1. Conversion of L-Val to KIV
Equation: 2OG + L-Val -> KIV + L-Glu
Takes place in: mitochondrial matrix
Enzyme or catalyst: Homologues of Branched-chain amino acid aminotransferase, branched-chain-amino-acid:2-oxoglutarate transaminase activity (EC 2.6.1.42)
Where:
  2OG = 2-oxoglutarate(2-)
  L-Val = L-valine zwitterion
  KIV = 3-methyl-2-oxobutanoate
  L-Glu = L-glutamate(1-)
  Homologues of Branched-chain amino acid aminotransferase = any of C.cajan_00672, C.cajan_09315, C.cajan_00668, C.cajan_00673
Followed by: step 2

Step 2. Conversion of KIV to ISB-CoA
Equation: CoA-SH + KIV + NAD+ -> CO2 + ISB-CoA + NADH
Takes place in: mitochondrial matrix
Enzyme or catalyst: 2-oxoisovalerate dehydrogenase, obsolete branched-chain alpha-keto acid dehydrogenase activity (EC 1.2.1.25)
Where:
  CoA-SH = coenzyme A(4-)
  ISB-CoA = isobutyryl-CoA(4-)
  2-oxoisovalerate dehydrogenase = complex of C.cajan_04122, C.cajan_20333
Followed by: step 3

Step 3. Conversion of ISB-CoA to MACR-CoA
Equation: FAD + ISB-CoA -> FADH2 + MACR-CoA
Takes place in: mitochondrial matrix
Enzyme or catalyst: C.cajan_21480, 3-methylbutanoyl-CoA dehydrogenase activity (EC 1.3.8.4)
Where:
  MACR-CoA = methacrylyl-CoA(4-)
Followed by: step 4

Step 4. Conversion of MACR-CoA to 3-hydroxy-isobutyryl-CoA
Equation: H2O + MACR-CoA -> 3-hydroxy-isobutyryl-CoA
Takes place in: mitochondrial matrix
Enzyme or catalyst: C.cajan_27243, enoyl-CoA hydratase activity (EC 4.2.1.17)
Where:
  3-hydroxy-isobutyryl-CoA = 3-hydroxy-2-methylpropanoyl-CoA
Followed by: step 5

Step 5. Conversion of 3-hydroxy-isobutyryl-CoA to 3-hydroxy-isobutyrate
Equation: H2O + 3-hydroxy-isobutyryl-CoA -> 3-hydroxy-isobutyrate + CoA-SH
Takes place in: mitochondrial matrix
Enzyme or catalyst: C.cajan_41749, 3-hydroxyisobutyryl-CoA hydrolase activity (EC 3.1.2.4)
Where:
  3-hydroxy-isobutyrate = 3-hydroxyisobutyric acid
Followed by: step 6

Step 6. Conversion of 3-hydroxy-isobutyrate to methylmalonate-semialdehyde
Equation: 3-hydroxy-isobutyrate + NAD+ -> NADH + methylmalonate-semialdehyde
Takes place in: mitochondrial matrix
Enzyme or catalyst: C.cajan_16535 [mitochondrial inner membrane], 3-hydroxyisobutyrate dehydrogenase activity (EC 1.1.1.31)
Where:
  methylmalonate-semialdehyde = (S)-methylmalonate semialdehyde
Followed by: step 7

Step 7. Conversion of methylmalonate-semialdehyde to Propionyl-CoA
Equation: methylmalonate-semialdehyde + CoA-SH + NAD+ -> PROP-CoA + CO2 + NADH
Takes place in: mitochondrial matrix
Enzyme or catalyst: Homologues of Methylmalonate-semialdehyde dehydrogenase, methylmalonate-semialdehyde dehydrogenase (acylating, NAD+) activity (EC 1.2.1.27)
Where:
  PROP-CoA = propionyl-CoA(4-)
  Homologues of Methylmalonate-semialdehyde dehydrogenase = any of C.cajan_22959, C.cajan_17143, C.cajan_17145

Genes (13): C.cajan_00668, C.cajan_00672, C.cajan_00673, C.cajan_04122, C.cajan_09315, C.cajan_16535, C.cajan_17143, C.cajan_17145, C.cajan_20333, C.cajan_21480, C.cajan_22959, C.cajan_27243, C.cajan_41749